Aradu.00XL9 targets (part 2 of 2)
Arachis duranensis, PlantRegMap

Method: promoter scan with the factor's binding motif, no further support

Genes with the motif in their promoter, continued:
Aradu.W0GZN, Aradu.L7IQ5, Aradu.I5ANM, Aradu.ZV1K1, Aradu.EQ5L3, Aradu.B784P, Aradu.GHV9J, Aradu.Z3KHT, Aradu.RV9S2, Aradu.QS9UT, Aradu.GZ2X7, Aradu.EDR1Z, Aradu.C0ZT2, Aradu.07E2R, Aradu.DZQ18, Aradu.NKZ3U, Aradu.M8SRT, Aradu.09QQW, Aradu.7P3IN, Aradu.Z17VX, Aradu.A3NA9, Aradu.LI8IU, Aradu.X8LK6, Aradu.AH1L9, Aradu.7WJ9D,
Aradu.WP30A, Aradu.0H2L9, Aradu.VHP9G, Aradu.8X8PK, Aradu.6EF2H, Aradu.FH10G, Aradu.0TG7W, Aradu.MX2L0, Aradu.P4PR7, Aradu.P535S, Aradu.Q5BHT, Aradu.T3Q2I, Aradu.KYI0J, Aradu.G1J98, Aradu.EY96Y, Aradu.E74TS, Aradu.Z87LD, Aradu.SX22B, Aradu.K9P9T, Aradu.YCK5T, Aradu.5I35R, Aradu.3EF6P, Aradu.YHT13, Aradu.DCQ49, Aradu.HRK7G,
Aradu.P4PRT, Aradu.JRR3K, Aradu.T9UJ8, Aradu.227HP, Aradu.JN6K5, Aradu.B7GI8, Aradu.W59W1, Aradu.P7A87, Aradu.102BT, Aradu.GNP91, Aradu.X0D1J, Aradu.I6TFF, Aradu.60DP1, Aradu.1VW6P, Aradu.UP0YA, Aradu.MVR0Y, Aradu.BN0HH, Aradu.T5483, Aradu.KW9CN, Aradu.Z0K1G, Aradu.R4QHT, Aradu.SI0S1, Aradu.88JWB, Aradu.LC8XX, Aradu.8AE4C,
Aradu.1SG73, Aradu.D8NAK, Aradu.F0ADU, Aradu.SLF87, Aradu.VHN7G, Aradu.5U1LN, Aradu.KH3GJ, Aradu.ST3ZN, Aradu.8P2PE, Aradu.PCR79, Aradu.85Q1M, Aradu.EWL0R, Aradu.CDR5J, Aradu.P61WZ, Aradu.283VB, Aradu.PT4TC, Aradu.RI7MX, Aradu.HVG4L, Aradu.FC6L1, Aradu.II9HS, Aradu.7E0N8, Aradu.X3WS4, Aradu.TN4S6, Aradu.ADC4D, Aradu.3LE6B,
Aradu.V5DI4, Aradu.R1BYD, Aradu.7Q1FC, Aradu.19D9J, Aradu.K2WQP, Aradu.UX53C, Aradu.ZX42L, Aradu.AA7CA, Aradu.HR1QJ, Aradu.N3CKM, Aradu.MYE6U, Aradu.KY78Q, Aradu.ZSK4Z, Aradu.YQM8E, Aradu.P6G7K, Aradu.L2UPT, Aradu.NXH8Y, Aradu.L2QMC, Aradu.K358E, Aradu.30BBS, Aradu.VL74A, Aradu.U551K, Aradu.G1CDJ, Aradu.V2846, Aradu.V7PDA,
Aradu.EB5L3, Aradu.29IAA, Aradu.83202, Aradu.D8W3H, Aradu.CXJ1A, Aradu.E20QS, Aradu.WS1DL, Aradu.7S5MA, Aradu.G38ML, Aradu.AUY5X, Aradu.H71BU, Aradu.6R3YG, Aradu.KC643, Aradu.JL67Z, Aradu.YFE7K, Aradu.Z2P27, Aradu.P6338, Aradu.UXG76, Aradu.CGM8T, Aradu.PD3AE, Aradu.P1CU1, Aradu.6IJ1E, Aradu.1I695, Aradu.RU5ML, Aradu.CFW7L,
Aradu.25I0S, Aradu.RJG6Q, Aradu.XB8L9, Aradu.YI8DE, Aradu.R9EDT, Aradu.CUD1F, Aradu.771MH, Aradu.VE8JS, Aradu.FM8P4, Aradu.D6ZEJ, Aradu.KQ3G2, Aradu.Z6WR9, Aradu.5B90X, Aradu.C5WCI, Aradu.CX437, Aradu.E9Y4N, Aradu.AGY9K, Aradu.D8UEG, Aradu.93V6U, Aradu.PHY21, Aradu.3HR4G, Aradu.BXI1P, Aradu.R2UBA, Aradu.23VQH, Aradu.PS5GJ,
Aradu.K18SI, Aradu.6Y8FM, Aradu.6DU39, Aradu.R8ADM, Aradu.IU96Z, Aradu.G5LLA, Aradu.SAY33, Aradu.05A55, Aradu.D1GNJ, Aradu.7SV97, Aradu.VFW4W, Aradu.BR1UF, Aradu.52QUJ, Aradu.09JHP, Aradu.RG1TI, Aradu.R3KCC, Aradu.T6IGM, Aradu.U526H, Aradu.I4YAG, Aradu.L1FL0, Aradu.ILR41, Aradu.9Z5HY, Aradu.TYG98, Aradu.44GS0, Aradu.U37M2,
Aradu.P2U93, Aradu.AGQ1J, Aradu.TB2PX, Aradu.F498Z, Aradu.G01FC, Aradu.21MQU, Aradu.8SH4F, Aradu.E2CMU, Aradu.7B3WN, Aradu.P8I3R, Aradu.CT21N, Aradu.NBA3F, Aradu.9P3WJ, Aradu.9T5I3, Aradu.IY93L, Aradu.H853J, Aradu.34VYW, Aradu.YHF88, Aradu.VK4Q9, Aradu.UI584, Aradu.84QJ1, Aradu.4E759, Aradu.943HH, Aradu.XC0HA, Aradu.E0LF3,
Aradu.D1HH7, Aradu.2LP8R, Aradu.DIV9M, Aradu.9L87M, Aradu.97V2G, Aradu.T50Q4, Aradu.Q04UM, Aradu.ZB71N, Aradu.B7233, Aradu.8JZ82, Aradu.QCY93, Aradu.5W0HK, Aradu.D7Q6X, Aradu.1RE3L, Aradu.RYC13, Aradu.Z57MY, Aradu.5U5XT, Aradu.0E2FW, Aradu.58YU9, Aradu.7286N, Aradu.21SS4, Aradu.FI2RL, Aradu.46VYY, Aradu.5B2K1, Aradu.N35DA,
Aradu.U13TY, Aradu.S7H3E, Aradu.4L0F2, Aradu.ZA6BZ, Aradu.B01FN, Aradu.NM5KH, Aradu.V6U3V, Aradu.NFD2J, Aradu.P6ASJ, Aradu.S0GBA, Aradu.3UM4X, Aradu.HXR78, Aradu.K270P, Aradu.4116R, Aradu.L6KHA, Aradu.J4QHS, Aradu.L8GV9, Aradu.S7QCH, Aradu.WW54U, Aradu.GG5KP, Aradu.893EH, Aradu.96WXG, Aradu.Y2F4W, Aradu.P28BU, Aradu.H2D6Q,
Aradu.8T9B7, Aradu.X6LRW, Aradu.G40SC, Aradu.114KV, Aradu.6MI8W, Aradu.IHS7Y, Aradu.B8CGN, Aradu.K1WXQ, Aradu.FW8RU, Aradu.EM3TD, Aradu.VR1LX, Aradu.JI7QV, Aradu.2YS2L, Aradu.BQ4KS, Aradu.4J41Q, Aradu.RTJ96, Aradu.0C758, Aradu.CVP8E, Aradu.88Z5A, Aradu.HY7TP, Aradu.RV457, Aradu.097K8, Aradu.RGQ6A, Aradu.Z4HJY, Aradu.03KYM,
Aradu.MV8V6, Aradu.SU3WS, Aradu.94UA3, Aradu.83SLC, Aradu.0MW4L, Aradu.RF5W4, Aradu.CE2N8, Aradu.VB1DL, Aradu.LCM6X, Aradu.17U50, Aradu.7JG8Z, Aradu.16KLI, Aradu.15LHT, Aradu.RP84M, Aradu.KBU6G, Aradu.LI0S0, Aradu.PFE1Y, Aradu.9L9TA, Aradu.E9MH5, Aradu.DRT1C, Aradu.IW3A8, Aradu.GD8PU, Aradu.0YQ12, Aradu.C3NLI, Aradu.BXD3B,
Aradu.1D4XY, Aradu.0R12J, Aradu.7QB99, Aradu.G870M, Aradu.VA1B1, Aradu.62JD9, Aradu.0HV8G, Aradu.XN8UJ, Aradu.MB5JV, Aradu.H76RB, Aradu.XY8KB, Aradu.SUS70, Aradu.26K9K, Aradu.KNP7I, Aradu.C18TC, Aradu.ZS4C4, Aradu.NT2DE, Aradu.XY1U6, Aradu.SDQ6B, Aradu.M9L15, Aradu.07A12, Aradu.40PH7, Aradu.I9VXB, Aradu.Y16TP, Aradu.S2FKH,
Aradu.FV2AZ, Aradu.K0FU9, Aradu.NKW3P, Aradu.LW0UZ, Aradu.T9XH7, Aradu.A8347, Aradu.SI8I0, Aradu.LR2WR, Aradu.88JR3, Aradu.1J9X4, Aradu.B5YI6, Aradu.28EXN, Aradu.I3T4E, Aradu.SEL23, Aradu.0JV1U, Aradu.D0I1J, Aradu.2RN1W, Aradu.S2I71, Aradu.IB8J3, Aradu.HUP7E, Aradu.U12W6, Aradu.4W6HY, Aradu.FX72E, Aradu.19IZS, Aradu.RUT6G,
Aradu.GBR6V, Aradu.C6PV1, Aradu.SAM0J, Aradu.U3DIC, Aradu.VM88U, Aradu.E1YA2, Aradu.N5IY5, Aradu.31356, Aradu.NBR6H, Aradu.C102A, Aradu.YX4XP, Aradu.51XRF, Aradu.ACQ5N, Aradu.XBR45, Aradu.N1NIY, Aradu.M45Y6, Aradu.L444P, Aradu.8SL6P, Aradu.8MI05, Aradu.X5UYX, Aradu.262W4, Aradu.GB8PJ, Aradu.GWZ7A, Aradu.MCS71, Aradu.B035Y,
Aradu.YQW51, Aradu.535BG, Aradu.51F84, Aradu.Y2B0V, Aradu.9I6MT, Aradu.A75ZA, Aradu.F48GW, Aradu.833JW, Aradu.KYD7Z, Aradu.TD4S7, Aradu.T06PM, Aradu.ATB03, Aradu.U5EYY, Aradu.J94LY, Aradu.B6WV3, Aradu.VD7GZ, Aradu.JQQ3G, Aradu.G6IAK, Aradu.S9TH6, Aradu.H2PMG, Aradu.N24M6, Aradu.M3CK1, Aradu.1K1MI, Aradu.R4BPQ, Aradu.IV5XG,
Aradu.5R4HH, Aradu.KL0CI, Aradu.C9E56, Aradu.BM9RZ, Aradu.RHI8U, Aradu.S3ZHW, Aradu.A9JEU, Aradu.NHH15, Aradu.5T4Y9, Aradu.UTN5Z, Aradu.U95FU, Aradu.H65EF, Aradu.L2XCF, Aradu.1C5U5, Aradu.5C50M, Aradu.VY5X0, Aradu.1L4C6, Aradu.3C582, Aradu.GKD84, Aradu.I10GE, Aradu.QI4L1, Aradu.Q04NV, Aradu.Q0E4A, Aradu.92EBJ, Aradu.358EA,
Aradu.529CR, Aradu.LRS1M, Aradu.I908N, Aradu.PZ2PD, Aradu.D81H5, Aradu.A8QIM, Aradu.2055D, Aradu.TUU3S, Aradu.73C42, Aradu.02GMF, Aradu.M3YTK, Aradu.06N9R, Aradu.KF9H1, Aradu.Q50CI, Aradu.0P18M, Aradu.9Q93X, Aradu.SP6H0, Aradu.C5F1U, Aradu.G3XBG, Aradu.DH9GD, Aradu.D05MC, Aradu.II8BV, Aradu.502TC, Aradu.M9DQQ, Aradu.G0412,
Aradu.0T3JK, Aradu.3K27J, Aradu.MVY89, Aradu.M66BW, Aradu.WNH12, Aradu.86C6D, Aradu.03ESY, Aradu.P11AK, Aradu.P6HAA, Aradu.U0Y5X, Aradu.M4GFW, Aradu.5Y8V4, Aradu.MV71Z, Aradu.F7KD6, Aradu.WP4QF, Aradu.265QA, Aradu.XU97Z, Aradu.19W8X, Aradu.2952M, Aradu.R5JX6, Aradu.IC8A9, Aradu.XUN74, Aradu.4V7WC, Aradu.B5X95, Aradu.QIL50,
Aradu.5NE10, Aradu.QQ3CC, Aradu.QB62W, Aradu.K6SYA, Aradu.F2BPR, Aradu.634ED, Aradu.V0MLS, Aradu.46DEV, Aradu.TY0GZ, Aradu.3D1TM, Aradu.G54CE, Aradu.K4QDB, Aradu.K7CLQ, Aradu.2TW0K, Aradu.BMH9A, Aradu.88XP3, Aradu.054T2, Aradu.R3NZD, Aradu.CFD8Y, Aradu.5F6JJ, Aradu.6V2WY, Aradu.S6Z23, Aradu.R3IRQ, Aradu.67AV0, Aradu.G93SV,
Aradu.Z5HS0, Aradu.ZUK60, Aradu.T6HF1, Aradu.5F5TI, Aradu.77XML, Aradu.VS15C, Aradu.81PSX, Aradu.4GY9P, Aradu.2J8II, Aradu.X435I, Aradu.JV6V7, Aradu.7F28B, Aradu.6Y02P, Aradu.BL8NF, Aradu.K61BD, Aradu.YF7CH, Aradu.1F1FD, Aradu.3A47Y, Aradu.LZ0GU, Aradu.E0ZXZ, Aradu.H02TL, Aradu.1609J, Aradu.CV497, Aradu.R62M8, Aradu.ZMZ1U,
Aradu.W0PPM, Aradu.65S04, Aradu.242PQ, Aradu.G0QWJ, Aradu.3TC3I, Aradu.Q4R9J, Aradu.F3JW2, Aradu.CW19Q, Aradu.9CU19, Aradu.MG582, Aradu.JWF85, Aradu.3R22E, Aradu.BR0JN, Aradu.H7XW9, Aradu.7Y21L, Aradu.931PK, Aradu.LF04V, Aradu.J1UD9, Aradu.8B9HM, Aradu.6425Z, Aradu.IN8R6, Aradu.QKF64, Aradu.M0QVM, Aradu.HG0EJ, Aradu.IFN67,
Aradu.D4A83, Aradu.ZE0WK, Aradu.IQK2T, Aradu.PK6TC, Aradu.I98S9, Aradu.ZXE5G, Aradu.8ML5D, Aradu.6082J, Aradu.U1AHQ, Aradu.6DQ7W, Aradu.XX1YI, Aradu.Q9V1R, Aradu.MM3XA, Aradu.U1CSK, Aradu.4C25F, Aradu.5MM8H, Aradu.B52JH, Aradu.C7QZF, Aradu.R4ZJ2, Aradu.YB498, Aradu.V4TBZ, Aradu.3L6RF, Aradu.T6ZAW, Aradu.81LQN, Aradu.BM3I9,
Aradu.8ED3J, Aradu.ASZ67, Aradu.1235N, Aradu.DZ4LR, Aradu.W5GQC, Aradu.KX502, Aradu.M8MLA, Aradu.29AS3, Aradu.SV4JZ, Aradu.KTQ4K, Aradu.4NJ9R, Aradu.QV0NG, Aradu.IVK7H, Aradu.W47IW, Aradu.65TUK, Aradu.T9WAY, Aradu.IP33K, Aradu.P73FJ, Aradu.V27S8, Aradu.F7Z4Y, Aradu.F52BW, Aradu.I2XBY, Aradu.H9IK5, Aradu.G1U6U, Aradu.NIN9X,
Aradu.RN3WX, Aradu.Q7MQC, Aradu.2ZD5V, Aradu.J32MK, Aradu.7HE2F, Aradu.FVA73, Aradu.TH3YB, Aradu.JA3RR, Aradu.40ZY5, Aradu.UD9XR, Aradu.6AJ68, Aradu.MNN2K, Aradu.6Z78F, Aradu.QFN6G, Aradu.UJ61F, Aradu.D2MSY, Aradu.8S7Z9, Aradu.VI96X, Aradu.CMW02, Aradu.44A4W, Aradu.FGV5A, Aradu.01DPQ, Aradu.X6HFY, Aradu.6S1TP, Aradu.N6RAF,
Aradu.YM0U3, Aradu.GFH4R, Aradu.8N97U, Aradu.G9994, Aradu.IX427, Aradu.2W51Q, Aradu.D2D38, Aradu.6AU1U, Aradu.WAA1S, Aradu.15AHP, Aradu.G0Z82, Aradu.Y2MPG, Aradu.RZ0Q2, Aradu.62ZMB, Aradu.Q9H8I, Aradu.1NR1F, Aradu.T7S9P, Aradu.K26ER, Aradu.L2AT7, Aradu.38UTY, Aradu.W3DJ8, Aradu.IPY1X, Aradu.PN741, Aradu.WK6DW, Aradu.ARZ2Q,
Aradu.WFC0U, Aradu.U5BRX, Aradu.P89CD, Aradu.UEE29, Aradu.V9DPL, Aradu.I5AYE, Aradu.RWZ7G, Aradu.JY6HC, Aradu.55Y45, Aradu.TV3YY, Aradu.7KG7Z, Aradu.5I43L, Aradu.UGM6Y, Aradu.BV189, Aradu.6C4RF, Aradu.ZG8PM, Aradu.17EG7, Aradu.29H6W, Aradu.X2EX1, Aradu.BG4DW, Aradu.CXC2W, Aradu.6FB0H, Aradu.T39L1, Aradu.HL03T, Aradu.KAM7V,
Aradu.I3REE, Aradu.PT1RI, Aradu.Y9J0U, Aradu.04Y0M, Aradu.25R1T, Aradu.DP0XV, Aradu.96FID, Aradu.JPN6T, Aradu.0NA24, Aradu.5QW1W, Aradu.D73RY, Aradu.CY3QH, Aradu.BPW03, Aradu.JB4XJ, Aradu.YVR6H, Aradu.W6JZF, Aradu.35B90, Aradu.4YG62, Aradu.4NU4Q, Aradu.L1SCT, Aradu.8MU0Q, Aradu.HA5JM, Aradu.UT07K, Aradu.EJB44, Aradu.143RX,
Aradu.VYK8G, Aradu.D11C1, Aradu.LMK9U, Aradu.VW1UV, Aradu.5Y11Z, Aradu.X24K9, Aradu.LHA5Z, Aradu.C4TUZ, Aradu.URN8W, Aradu.5I7XV, Aradu.39RVW, Aradu.R12NH, Aradu.YL6AN, Aradu.EHL33, Aradu.6FL7E, Aradu.NU8V3, Aradu.7BX4H, Aradu.2T85U, Aradu.V5DBD, Aradu.R6QWA, Aradu.S5DK0, Aradu.5A3WW, Aradu.KJJ3J, Aradu.V8WIK, Aradu.SX0SH,
Aradu.7N63C, Aradu.RLI9N, Aradu.LZ2MX, Aradu.UB9XA, Aradu.R3HWW, Aradu.N2D1U, Aradu.H9GLR, Aradu.DVR6X, Aradu.TJM76, Aradu.6YP85, Aradu.399B1, Aradu.Z2S9N, Aradu.87BWV, Aradu.C25L8, Aradu.X1YKA, Aradu.FYR36, Aradu.DK48U, Aradu.09EWS, Aradu.RG89H, Aradu.6P1K0, Aradu.V1DW0, Aradu.BG3I6, Aradu.H4CHN, Aradu.MW4LT, Aradu.3C7YP,
Aradu.KZJ8G, Aradu.XC1WF, Aradu.E6K4L, Aradu.V4ARJ, Aradu.C2P73, Aradu.QA1YT, Aradu.8ET3H, Aradu.NWE43, Aradu.CI6DE, Aradu.RZ6Q3, Aradu.FC172, Aradu.88M7D, Aradu.JC17G, Aradu.39VM0, Aradu.JVR5P, Aradu.Y44CQ, Aradu.I7JGL, Aradu.RD48R, Aradu.YH7MJ, Aradu.T5P6I, Aradu.588S6, Aradu.G1PE7, Aradu.X31Y2, Aradu.9341P, Aradu.FME4V,
Aradu.W7JB7, Aradu.QRV7H, Aradu.UAB6A, Aradu.6A4CH, Aradu.94SRB, Aradu.9F1DZ, Aradu.D51RM, Aradu.4F4WM, Aradu.U7U98, Aradu.Y1TMX, Aradu.J2VLX, Aradu.DUF7S, Aradu.4I0D6, Aradu.WLS5Y, Aradu.CRC88, Aradu.B3HM1, Aradu.I22YL, Aradu.SC5U0, Aradu.810XL, Aradu.GB0MR, Aradu.XD6XT, Aradu.Z2V2A, Aradu.9C4VZ, Aradu.FIN7S, Aradu.FS9AD,
Aradu.NY5HE, Aradu.1P5T5, Aradu.UJ3EB, Aradu.XGI8M, Aradu.K909Y, Aradu.M1KTG, Aradu.MSQ49, Aradu.C342H, Aradu.Y4C1I, Aradu.INY0U, Aradu.B1M6M, Aradu.L89SU, Aradu.7L64T, Aradu.4D2H2, Aradu.73QU0, Aradu.22IYP, Aradu.MT5ZP, Aradu.EL1FN, Aradu.84H5S, Aradu.683BN, Aradu.G9P91, Aradu.5113I, Aradu.10AEZ, Aradu.BDC82, Aradu.DV5TN,
Aradu.LJH45, Aradu.7X8N5, Aradu.V6EK9, Aradu.63IYT, Aradu.0A06I, Aradu.PF378, Aradu.EA8UV, Aradu.AVI8G, Aradu.TI2TK, Aradu.6M72T, Aradu.41W58, Aradu.S1ZNM, Aradu.H8MKT, Aradu.UP4F5, Aradu.MR4N1, Aradu.J6I78, Aradu.QQF5Y, Aradu.J6ZTL, Aradu.P0IKP, Aradu.8N1HX, Aradu.BAN8L, Aradu.16E7C, Aradu.G3FIN, Aradu.JK7GC, Aradu.IVL7E,
Aradu.8C0WH, Aradu.43KV4, Aradu.ZV9WQ, Aradu.F8XIB, Aradu.E090E, Aradu.CAG14, Aradu.LD8P7, Aradu.P6B7L, Aradu.MI8VC, Aradu.LHX09, Aradu.HP1K7, Aradu.H0Q64, Aradu.36B88, Aradu.WX14J, Aradu.ZJ8HK, Aradu.808NS, Aradu.4LL4M, Aradu.M6DL9, Aradu.WDX5A, Aradu.D5WY3, Aradu.JN2RB, Aradu.0A7CN, Aradu.634DQ, Aradu.A45R9, Aradu.AK0V8,
Aradu.TI0J6, Aradu.N2JWT, Aradu.Y1FLP, Aradu.D2YG8, Aradu.BA2YX, Aradu.J13GP, Aradu.DC7ZF, Aradu.Z6AED, Aradu.IEK42, Aradu.3SF6Q, Aradu.F3U3G, Aradu.BWX16, Aradu.J6LLI, Aradu.10ESY, Aradu.FEI4B, Aradu.SM3K9, Aradu.6H2KK, Aradu.T32FV, Aradu.35GCX, Aradu.GM25T, Aradu.PYB81, Aradu.42D9A, Aradu.TR1M1, Aradu.W9WVE, Aradu.Z9QXU,
Aradu.KB7BY, Aradu.Z693C, Aradu.47ZL6, Aradu.Z21S2, Aradu.C1JN8, Aradu.X0RNL, Aradu.T1H3M, Aradu.V4L4B, Aradu.Q6K1U, Aradu.APF8X, Aradu.344E5, Aradu.377X2, Aradu.H6E7J, Aradu.38VNK, Aradu.YZI4J, Aradu.7ZI8V, Aradu.PP8B2, Aradu.W6UPL, Aradu.QKT5N, Aradu.8EH4T, Aradu.C0YBK, Aradu.EF52L, Aradu.J8IPD, Aradu.RMH3G, Aradu.F27HA,
Aradu.44DMI, Aradu.64Z0M, Aradu.REC96, Aradu.94IQ0, Aradu.1PT0R, Aradu.3DU6T, Aradu.ISE5U, Aradu.7B9HI, Aradu.IX7GB, Aradu.B1W2E, Aradu.0S05J, Aradu.GW6SP, Aradu.1XJ5E, Aradu.VZG8I, Aradu.1ZD47, Aradu.22XA3, Aradu.U4ECT, Aradu.HTL3B, Aradu.F4VRK, Aradu.J7N5K, Aradu.637TZ, Aradu.ZG979, Aradu.XQF70, Aradu.6YC2Q, Aradu.4N0S0,
Aradu.19FU1, Aradu.U9DZ8, Aradu.QJ0HH, Aradu.L6D5M, Aradu.10B9L, Aradu.CN5MK, Aradu.ZT75X, Aradu.X7PMY, Aradu.PX5E4, Aradu.8MU6L, Aradu.3LS9D, Aradu.26PK0, Aradu.T33AE, Aradu.17AIM, Aradu.G4JAG, Aradu.R9ICM, Aradu.8247R, Aradu.M3PBU, Aradu.W8T1W, Aradu.5L5FW, Aradu.S0ASS, Aradu.5DM5A, Aradu.J22W7, Aradu.X6QN1, Aradu.BI2TM,
Aradu.X81GL, Aradu.AU5EF, Aradu.TL04A, Aradu.Y8JFZ, Aradu.AM9Z8, Aradu.25BVS, Aradu.SDE9P, Aradu.X0L98, Aradu.B9V9S, Aradu.DQ5Z9, Aradu.YL9QE, Aradu.EG5ES, Aradu.5G0HF, Aradu.DBP4R, Aradu.R6B98, Aradu.7JL56, Aradu.ACF2U, Aradu.C881Z, Aradu.38TB1, Aradu.22RE6, Aradu.614SP, Aradu.I78GV, Aradu.62CWM, Aradu.8T1I8, Aradu.3LG5X,
Aradu.96JCF, Aradu.P65K8, Aradu.8R8AW, Aradu.QF8ER, Aradu.H6BB4, Aradu.B6HDY, Aradu.Y64WA, Aradu.0Q24B, Aradu.ARU8D, Aradu.RQN2P, Aradu.70JJH, Aradu.MM04T, Aradu.Z5PZW, Aradu.UJ4T4, Aradu.AP0YI, Aradu.X8JVM, Aradu.PJ4TM, Aradu.4VU7R, Aradu.GRE8B, Aradu.JHI2F, Aradu.PAB4X, Aradu.DPC89, Aradu.S9HVX, Aradu.54E1H, Aradu.EKU45,
Aradu.99D4T, Aradu.TTL74, Aradu.L72YP, Aradu.H5IFQ, Aradu.N8ADY, Aradu.9VJ86, Aradu.D3JYW, Aradu.LZD95, Aradu.U3WDL, Aradu.KQ35F, Aradu.DEM7Q, Aradu.MME7S, Aradu.G97XD, Aradu.Q507J, Aradu.9AR70, Aradu.2C7V1, Aradu.L4G46, Aradu.0124J, Aradu.KY87Q, Aradu.KX36B, Aradu.03JGZ, Aradu.ZHD9S, Aradu.XX8RS, Aradu.88AVX, Aradu.MZ5UW,
Aradu.K4GSH, Aradu.X9ZB3, Aradu.M8JHF, Aradu.61GLY, Aradu.1N8DM, Aradu.R2Z17, Aradu.ZT0RA, Aradu.NF3KK, Aradu.WP9UK, Aradu.W9QAZ, Aradu.21NS7, Aradu.M2FWD, Aradu.Z0GPS, Aradu.P72BL, Aradu.MT2DA, Aradu.39HN6, Aradu.8I7MV, Aradu.MHM2N, Aradu.A527W, Aradu.ZFI3F, Aradu.RE25L, Aradu.I8U9S, Aradu.92FHF, Aradu.ALT43, Aradu.I83YD,
Aradu.CM4PY, Aradu.PM81Q, Aradu.35DKZ, Aradu.JIY1W, Aradu.DKD8F, Aradu.PPZ01, Aradu.17ZWJ, Aradu.4S8GV, Aradu.9EK5D, Aradu.2L462, Aradu.LQL2B, Aradu.B8PKQ, Aradu.EWZ0P, Aradu.CT1LD, Aradu.N0YGL, Aradu.0V15P, Aradu.XJ1QF, Aradu.F30S6, Aradu.CVI2N, Aradu.1H9WR, Aradu.12S01, Aradu.DJW6E, Aradu.12KEC, Aradu.R1MVQ, Aradu.U37VI,
Aradu.52DEQ, Aradu.EFU60, Aradu.73BDU, Aradu.RA7IM, Aradu.JSZ21, Aradu.P0MQQ, Aradu.4YA8F, Aradu.AA33X, Aradu.4V3WP, Aradu.I6399, Aradu.EM2BW, Aradu.NK0QH, Aradu.H7DF4, Aradu.TI385, Aradu.431XY, Aradu.03S22, Aradu.1F8U9, Aradu.L0E9K, Aradu.KUB07, Aradu.XN3YF, Aradu.ZUE9T, Aradu.B29D3, Aradu.1232H, Aradu.SW1CB, Aradu.4F9D9,
Aradu.54C3S, Aradu.KH0LN, Aradu.ZH4FK, Aradu.9AK3C, Aradu.IQ69H, Aradu.DVU64, Aradu.E72ZJ, Aradu.RBN0G, Aradu.PKU31, Aradu.385GG, Aradu.VTE0U, Aradu.W23YF, Aradu.T02SH, Aradu.DZ7RG, Aradu.CN7V5, Aradu.QI7QB, Aradu.MW4UM, Aradu.45ENN, Aradu.D9BGT, Aradu.14ITD, Aradu.Q3QBW, Aradu.JV242, Aradu.Q0WR7, Aradu.XK5QW, Aradu.59YA3,
Aradu.ET9LE, Aradu.W8ULV, Aradu.H3G7C, Aradu.PLL31, Aradu.ZG5UW, Aradu.39G9P, Aradu.7BG9P, Aradu.9B3DK, Aradu.IS3JX, Aradu.QWP4U, Aradu.YVH9W, Aradu.3CG2G, Aradu.F5NV3, Aradu.J6V06, Aradu.V4CWI, Aradu.Y0PXR, Aradu.X2S0H, Aradu.BT2CM, Aradu.M5QA3, Aradu.WFG5A, Aradu.17R9J, Aradu.95XPJ, Aradu.157ST, Aradu.A3E1X, Aradu.WC57V,
Aradu.IEH48, Aradu.U7EQR, Aradu.V03DR, Aradu.XI84Q, Aradu.ZF73D, Aradu.LIE0U, Aradu.H3ZZK, Aradu.I1J1D, Aradu.HF0IF, Aradu.A5ZY3, Aradu.Z3TSR, Aradu.JZV9T, Aradu.H45WH, Aradu.X6L73, Aradu.G7BLY, Aradu.PYL30, Aradu.VKS8C, Aradu.A1BAQ, Aradu.52QQD, Aradu.Q9ATY, Aradu.14ANW, Aradu.Q4WMH, Aradu.HV63T, Aradu.YU7U4, Aradu.L5SI2,
Aradu.27USA, Aradu.GIP5R, Aradu.Z539W, Aradu.F0EVB, Aradu.MGR8R, Aradu.DB854, Aradu.BP5PB, Aradu.HEK2S, Aradu.FNF23, Aradu.BGJ4E, Aradu.2F47R, Aradu.05AEE, Aradu.NC0MB, Aradu.QVC80, Aradu.AU5JB, Aradu.P9PXC, Aradu.J090Y, Aradu.R9YN6, Aradu.PEH3C, Aradu.5I6E9, Aradu.605LG, Aradu.T2ZBT, Aradu.QXQ40, Aradu.DG88E, Aradu.JR9YC,
Aradu.N09A5, Aradu.EEP0U, Aradu.QIJ5B, Aradu.FE74J, Aradu.KKR6V, Aradu.CR73K, Aradu.P1A1F, Aradu.D40PF, Aradu.T7HLY, Aradu.0F7L0, Aradu.43D7U, Aradu.U56IQ, Aradu.FT7IR, Aradu.S1X34, Aradu.U83W4, Aradu.2V0VG, Aradu.5ZT49, Aradu.JRE4T, Aradu.YG73I, Aradu.YRI3B, Aradu.CY5GH, Aradu.GV643, Aradu.3UE4N, Aradu.8SI4I, Aradu.7I2FT,
Aradu.Y4TRH, Aradu.NIR3G, Aradu.97H3I, Aradu.R1DHB, Aradu.L7FSS, Aradu.ZB3GG, Aradu.4ER97, Aradu.9KN5U, Aradu.A9DAK, Aradu.8II80, Aradu.QN5ZJ, Aradu.T61Z7, Aradu.5Y5EN, Aradu.HG6CP, Aradu.EF31N, Aradu.I3TAM, Aradu.VD33L, Aradu.5B569, Aradu.KA9AY, Aradu.3E2SZ, Aradu.GF12P, Aradu.I71PE, Aradu.1FN60, Aradu.G5X2F, Aradu.8HA96,
Aradu.GYC0Q, Aradu.83MPA, Aradu.TS442, Aradu.96Z4R, Aradu.CJN7V, Aradu.LD32N, Aradu.H2UAK, Aradu.XL8EL, Aradu.1Y13Q, Aradu.86TI4, Aradu.CR4J4, Aradu.3WC73, Aradu.G2D0X, Aradu.Y61IV, Aradu.50VF3, Aradu.V3GCE, Aradu.E7CY7, Aradu.5Z56U, Aradu.E7MGX, Aradu.98ZMC, Aradu.4206J, Aradu.5N1W2, Aradu.750BQ, Aradu.CY1V6, Aradu.60IB6,
Aradu.5NX6V, Aradu.AZ422, Aradu.6HM8F, Aradu.196BE, Aradu.R9SMF, Aradu.W9VCT, Aradu.3ZF9R, Aradu.CBY05, Aradu.4S9LT, Aradu.D42UN, Aradu.762H7, Aradu.I1JUP, Aradu.SV32V, Aradu.T3NBU, Aradu.A9N6H, Aradu.111NR, Aradu.T0FDC, Aradu.EQ095, Aradu.82K5X, Aradu.LEK83, Aradu.0A4QU, Aradu.469I1, Aradu.I67GN, Aradu.3GC8H, Aradu.SN9EF,
Aradu.425TL, Aradu.QKV65, Aradu.WU5AJ, Aradu.DD1PY, Aradu.N19GT, Aradu.PWJ0Y, Aradu.62WYM, Aradu.RM2JI, Aradu.Q2W1L, Aradu.4704D, Aradu.SU8VS, Aradu.E2C31, Aradu.3E1ZE, Aradu.UF9I8, Aradu.JAX7N, Aradu.1EI8I, Aradu.L4UKJ, Aradu.6N79J, Aradu.II9DW, Aradu.E1LE1, Aradu.8K8HF, Aradu.J35A1, Aradu.RF9E3, Aradu.81MY4, Aradu.0ME59,
Aradu.K8L18, Aradu.IFT85, Aradu.GM0TR, Aradu.2J2S8, Aradu.RS75T, Aradu.D5BCD, Aradu.6X17U, Aradu.H8J4S, Aradu.S21BA, Aradu.W7X3F, Aradu.76BXR, Aradu.8C5P3, Aradu.C6KUC, Aradu.70PGX, Aradu.IIT7A, Aradu.T7EMW, Aradu.I8XEP, Aradu.Y9EKK, Aradu.ZL3P6, Aradu.C6I59, Aradu.A800N, Aradu.LW7XI, Aradu.4S7D8, Aradu.ZJ7LY, Aradu.4PZ9D,
Aradu.Z77NU, Aradu.4QJ7K, Aradu.09RAX, Aradu.1R3I6, Aradu.Q7H6J, Aradu.52TEA, Aradu.CP2NF, Aradu.L9ADM, Aradu.3W36V, Aradu.TQB20, Aradu.959MX, Aradu.3DC0K, Aradu.XR3QS, Aradu.XDC1M, Aradu.GIP2Q, Aradu.R8MZV, Aradu.A1VIE, Aradu.2W8YR, Aradu.4R4U4, Aradu.2376Y, Aradu.1XR4F, Aradu.R9XZF, Aradu.TU9RX, Aradu.C5W7K, Aradu.76EJ2,
Aradu.LW9UU, Aradu.A2JSU, Aradu.D29ZD, Aradu.C9RLJ, Aradu.C67FQ, Aradu.P052Q, Aradu.H324N, Aradu.15V6W, Aradu.LKW32, Aradu.KV8S5, Aradu.T8552, Aradu.6V6HA, Aradu.75Z8Y
